A KEGG organism pathway
Organism: Streptomyces cadmiisoli (Prokaryotes > Bacteria > Actinomycetota > Streptomyces)
The steps and any description are KEGG's general ones. This genome's genes are matched to them by orthology.

[Reactions]
- UDP-glucose <=> UDP-glucuronate. UDP-glucose + H2O + 2 NAD+ <=> UDP-glucuronate + 2 NADH + 2 H+ (R00286, EC 1.1.1.22). Catalysed by UDPglucose 6-dehydrogenase: DN051_23385.
- D-Xylulose <=> D-Xylulose 5-phosphate. ATP + D-Xylulose <=> ADP + D-Xylulose 5-phosphate (R01639, EC 2.7.1.17). Catalysed by xylulokinase: DN051_03860, DN051_26155, xylB (DN051_33070).
- D-Glucose 1-phosphate => UDP-glucose. UTP + D-Glucose 1-phosphate <=> Diphosphate + UDP-glucose (R00289, EC 2.7.7.9). Catalysed by UTP--glucose-1-phosphate uridylyltransferase: DN051_05360, galU (DN051_22665).
- L-Xylulose <=> L-Xylulose 1-phosphate. ATP + L-Xylulose <=> ADP + L-Xylulose 1-phosphate (R01902, EC 2.7.1.5). Catalysed by rhamnulokinase: DN051_06270.
- L-Xylulose <=> L-Lyxose (R01906, EC 5.3.1.-). Catalysed by L-rhamnose isomerase / sugar isomerase: rhaI (DN051_06260).
- D-Xylose <=> D-Xylulose (R01432, EC 5.3.1.5). Catalysed by xylose isomerase: xylA (DN051_33075).
- Xylitol => D-Xylose. Xylitol + Oxygen <=> D-Xylose + Hydrogen peroxide (R07152, EC 1.1.3.41). Catalysed by alditol oxidase: DN051_10280.
- D-Ribulose 5-phosphate <=> D-Xylulose 5-phosphate (R01529, EC 5.1.3.1). Catalysed by ribulose-phosphate 3-epimerase: rpe (DN051_31355).
- D-Ribitol 5-phosphate <=> D-Ribulose 5-phosphate. D-Ribitol 5-phosphate + NADP+ <=> D-Ribulose 5-phosphate + NADPH + H+ (R01525, EC 1.1.1.405). Catalysed by ribitol-5-phosphate 2-dehydrogenase (NADP+) / D-ribitol-5-phosphate cytidylyltransferase: DN051_25530.
- D-Ribulose 1-phosphate <=> Glycerone phosphate + Glycolaldehyde (R12696, EC 4.1.2.17). Catalysed by L-fuculose-phosphate aldolase: DN051_29320.
- D-Ribitol 5-phosphate <=> CDP-ribitol. CTP + D-Ribitol 5-phosphate <=> Diphosphate + CDP-ribitol (R02921, EC 2.7.7.40). Catalysed by ribitol-5-phosphate 2-dehydrogenase (NADP+) / D-ribitol-5-phosphate cytidylyltransferase: DN051_25530.

The pathway described above: Pentose and glucuronate interconversions - Streptomyces cadmiisoli
KEGG pathway scad00040
Class: Metabolism > Carbohydrate metabolism
